L-lysine degradation via saccharopine pathway in Irena cyanogastra

Class: Amino-acid degradation. Proteins placed by automatic annotation (unreviewed entries).

Sub-pathway: glutaryl-CoA from L-lysine
Step 1 of 6: saccharopine dehydrogenase (NAD(+), L-glutamate-forming) (EC 1.5.1.9); saccharopine dehydrogenase (NADP(+), L-lysine-forming) (EC 1.5.1.8). Genes: Aass (IRECYA_R07053, A0A7K9QZD9)
  L-saccharopine + NAD(+) + H2O = (S)-2-amino-6-oxohexanoate + L-glutamate + NADH + H(+) [RHEA:24520]
  L-saccharopine + NADP(+) + H2O = L-lysine + 2-oxoglutarate + NADPH + H(+) [RHEA:19373]
